Organism: Komagataeibacter sucrofermentans. Proteins placed by automatic annotation (unreviewed entries).

Member: glycerol-3-phosphate dehydrogenase [NAD(P)(+)] (EC 1.1.1.94); glycerol-3-phosphate dehydrogenase (NAD(+)) (EC 1.1.1.8). Genes: gpsA (CFR77_00555, A0A318QRQ7)
  sn-glycerol 3-phosphate + NAD(+) = dihydroxyacetone phosphate + NADH + H(+) [RHEA:11092]
  sn-glycerol 3-phosphate + NADP(+) = dihydroxyacetone phosphate + NADPH + H(+) [RHEA:11096]

Pathway: glycerophospholipid metabolism (membrane lipid metabolism) in Komagataeibacter sucrofermentans.
